CTP biosynthesis via salvage pathway in Paucilactobacillus oligofermentans DSM 15707 = LMG 22743

Class: Pyrimidine metabolism. Proteins placed by automatic annotation (unreviewed entries).

Sub-pathway: CTP from cytidine
Step 1 of 3: uridine/cytidine kinase (EC 2.7.1.48). Genes: udk (FC70_GL000525, A0A0R1RLA9)
  uridine + ATP = UMP + ADP + H(+) [RHEA:16825]
  cytidine + ATP = CMP + ADP + H(+) [RHEA:24674]
